benzoyl-β-D-glucopyranose biosynthesis

Organism: Oryza rufipogon
Source: OrufipogonCyc enzyme list, placed on PMN pathways by enzyme name (computationally predicted pathway/genome database)

Identifier: PWY-7468
Synonyms: benzoyl-β-D-glucose biosynthesis
Pathway class: Phenylpropanoid Derivative Biosynthesis
Linked pathways: benzoate -> benzoate biosynthesis I (CoA-dependent, β-oxidative)
Evidence in the reference record: experimental
References: PMID 16995908, 22639586, 21876149, 21443624, 20835386, 10536024, 15148404, 20040536, 23532069, 23258535

Summary (from the reference record of this pathway):
Avenacins are triterpene glucosides which act as phytoalexins and allelopathic agents conferring resistance against soil-borne pathogens and influencing the development of close neighbors [PMID 10536024, 16995908]. The occurrence of the phytoalexic avenacins appears to be restricted to the genus Avena which is an expression of a highly specialized defense biochemistry. In general, triterpenes are valued compounds with a wide range of commercial applications and because of that in the focus of metabolic engineering. One of the major goals is to re-introduce lost traits of resistance into cultivated crops [PMID 22639586]. As a general rule genes in plant biochemical pathways, unlike bacterial biochemical pathways, have been regarded as unlinked. However, the avenacin biosynthesis appears to be carried out by an avenacin biosynthetic gene cluster which implies a high degree of coordination regarding avenacin synthesis, transport and sequestration, all of which must be precisely orchestrated in time and space between different cell organelles and compartments [PMID 21876149, 15148404, 21443624, 20040536]. The formation of benzoyl-β-D-glucopyranose (this pathway) as acyl-donor is critical for the biosynthesis of avenacin A-2 (see avenacin A-2 biosynthesis) and the other benzoate acylated avenacin, i.e. avenacin B-2. It has been demonstrated that the C-21 acylation of the avenacin skeleton is pivotal for the biological activity of this antimicrobial agent [PMID 20835386]. The glucosylation of benzoate is catalyzed by two glucosyltransferases, SAD10 (UGT74H5) and UGT74H6 which are capable to glucosylate both anthranilate and benzoate. SAD10 appears to be included in the avenacin biosynthetic gene cluster but UGT74H6, although catalyzing the same reaction, albeit with lower efficiency, may have other or additional biochemical functions in Avena [PMID 23258535]. Co-expression of three SAD gens, i.e. SAD9 (anthranilate N-methyltransferase), SAD10 (N-methylanthranilate glucosyltransferase) and SAD7 (des-acyl avenacin A acyltransferase) demonstrated that those SAD genes are involved in consecutive steps of the acylation of avenacin and that a loss of any of them resulted in enhanced disease susceptibility of the respective mutant [PMID 23532069].

Reaction steps:
1. benzoate + UDP-α-D-glucose => benzoyl-β-D-glucopyranose + UDP (EC 2.4.1; RXN-11660)
   enzyme: UDP-glucose: benzoate glucosyltransferase, encoded by ORUFI06G20500

Genes (1): ORUFI06G20500
